Nucleotide interconversion in Turicibacter sp HGF1
Subsystem of AGORA2 Turicibacter sp HGF1, a genome-scale metabolic model of Turicibacter sp HGF1, version 2.01. It holds 54 reactions and 34 genes.

reaction | equation | compartment | EC | gene rule | PMID
2,3-Cyclic UMP 3-nucleotidohydrolase | 2,3-cyclic UMP(1-) + H2O -> 3-UMP(2-) + H+ | cytosol | 3.1.4.16 | HMPREF9402_RS02975 | -
2,3-Cyclic CMP 3-nucleotidohydrolase | 2,3-Cyclic CMP + H2O -> 3-cmp + H+ | cytosol | 3.1.4.16 | HMPREF9402_RS02975 | -
2,3-Cyclic AMP 3-nucleotidohydrolase | 2,3-Cyclic AMP + H2O -> 3-AMP(2-) + H+ | cytosol | 3.1.4.16 | HMPREF9402_RS02975 | -
2,3-Cyclic GMP 3-nucleotidohydrolase | 2,3-Cyclic GMP + H2O -> 3-GMP + H+ | cytosol | 3.1.4.16 | HMPREF9402_RS02975 | -
Adenylate Kinase | AMP + ATP <-> 2 ADP | cytosol | 2.7.4.3 | HMPREF9402_RS09635 | -
Adenylate Cyclase | ATP -> 3,5-cyclic AMP(1-) + Diphosphate | cytosol | 4.6.1.1 | HMPREF9402_RS05715 or HMPREF9402_RS05715 | -
ADPribose Diphosphatase | ADPribose + H2O -> AMP + 2 H+ + alpha-D-Ribose 5-phosphate | cytosol | 3.6.1.13 | HMPREF9402_RS09515 or HMPREF9402_RS03160 | -
Adenylosuccinate Synthase | L-aspartate + GTP + IMP -> N6-(1,2-Dicarboxyethyl)-AMP + GDP + 2 H+ + phosphate | cytosol | 6.3.4.4 | HMPREF9402_RS01820 | -
3, 5-Bisphosphate Nucleotidase | H2O + adenosine 3,5-bismonophosphate(4-) -> AMP + phosphate | cytosol | 3.1.3.7, 3.1.3.97 | - | -
ATPcytidine 5-Phosphotransferase | ATP + Cytidine -> ADP + CMP + H+ | cytosol | 2.7.1.213, 2.7.1.48 | HMPREF9402_RS10195 | -
cytidine kinase (GTP) | Cytidine + GTP -> CMP + GDP + H+ | cytosol | 2.7.1.213, 2.7.1.48 | HMPREF9402_RS10195 | -
ITPcytidine 5-phosphotransferase | Cytidine + ITP(3-) -> CMP + H+ + IDP(3-) | cytosol | 2.7.4.14 | HMPREF9402_RS08580 | -
Cytidylate Kinase (CMP) | ATP + CMP <-> ADP + CDP | cytosol | 2.7.4.14, 2.7.4.25 | HMPREF9402_RS08580 | -
Ribonucleoside-Diphosphate Reductase (CDP) | CDP + Reduced thioredoxin -> dCDP + H2O + Oxidized thioredoxin | cytosol | 1.17.4.1 | unknown gene and HMPREF9402_RS04360 and HMPREF9402_RS04365 | -
Cytidylate Kinase (dCMP) | ATP + dCMP <-> ADP + dCDP | cytosol | 2.7.4.13, 2.7.4.14, 2.7.4.25 | HMPREF9402_RS08580 | -
Deoxyuridine Kinase (ATP:Deoxyuridine) | ATP + Deoxyuridine -> ADP + dUMP + H+ | cytosol | 2.7.1.145, 2.7.1.21 | HMPREF9402_RS11590 | -
Thymidylate Synthase | dUMP + 5,10-Methylenetetrahydrofolate -> 7,8-Dihydrofolate + dTMP | cytosol | 2.1.1.45 | HMPREF9402_RS10360 | -
DTMP Kinase | ATP + dTMP -> ADP + dTDP | cytosol | 2.7.4.12, 2.7.4.13, 2.7.4.9 | HMPREF9402_RS12480 | -
Nucleoside-Diphosphate Kinase (ATP:dTDP) | ATP + dTDP <-> ADP + dTTP | cytosol | 2.7.4.6 | - | -
Deoxyuridine Phosphorylase | Deoxyuridine + phosphate <-> 2-Deoxy-D-ribose 1-phosphate + uracil | cytosol | 2.4.2.1, 2.4.2.2, 2.4.2.3, 2.4.2.4 | HMPREF9402_RS07240 or HMPREF9402_RS10330 | -
IMP Dehydrogenase | H2O + IMP + NAD+ -> H+ + NADH + Xanthosine 5-phosphate | cytosol | 1.1.1.205 | HMPREF9402_RS00930 or HMPREF9402_RS07365 | -
GMP Synthase | ATP + L-glutamine + H2O + Xanthosine 5-phosphate -> AMP + L-glutamate + GMP + 2 H+ + Diphosphate | cytosol | 6.3.5.2 | HMPREF9402_RS06430 | -
Guanylate Kinase (GMP:ATP) | ATP + GMP <-> ADP + GDP | cytosol | 2.7.4.8 | HMPREF9402_RS08465 | -
guanylate kinase (GMPdATP) | dATP + GMP <-> dADP + GDP | cytosol | 2.7.4.8 | HMPREF9402_RS08465 | -
ATP:AMP Phosphotransferase Ec:2.7.4.11 | ATP + dAMP(2-) <-> ADP + dADP | cytosol | 2.7.4.11 | HMPREF9402_RS09635 | -
5-Nucleotidase (GMP) | GMP + H2O -> Guanosine + phosphate | cytosol | 3.1.3.5 | HMPREF9402_RS04550 or HMPREF9402_RS03725 or HMPREF9402_RS04560 | -
Guanosine ribohydrolase | Guanosine + H2O -> Guanine + D-ribose | cytosol | 3.2.2.1 | HMPREF9402_RS03815 | -
5-Nucleotidase (XMP) | H2O + Xanthosine 5-phosphate -> phosphate + xanthosine | cytosol | 3.1.3.5 | HMPREF9402_RS04550 or HMPREF9402_RS03725 or HMPREF9402_RS04560 | -
Purine-Nucleoside Phosphorylase (Xanthosine) | phosphate + xanthosine <-> alpha-D-Ribose 1-phosphate + Xanthine | cytosol | 2.4.2.-, 2.4.2.1 | HMPREF9402_RS07240 | -
Purine-Nucleoside Phosphorylase (Adenosine) | Adenosine + phosphate <-> Adenine + alpha-D-Ribose 1-phosphate | cytosol | 2.4.2.1 | HMPREF9402_RS07240 | -
adenine deaminase | Adenine + H2O + H+ -> Hypoxanthine + Ammonium | cytosol | 3.5.4.2 | HMPREF9402_RS02915 or HMPREF9402_RS13285 | -
Xanthosine hydrolase | H2O + xanthosine -> D-ribose + Xanthine | cytosol | 3.2.2.8 | HMPREF9402_RS03815 | -
Inosine hydrolase | H2O + Inosine -> Hypoxanthine + D-ribose | cytosol | 3.2.2.8 | HMPREF9402_RS03815 | -
Nucleoside-Diphosphate Kinase (ATP:GDP) | ATP + GDP <-> ADP + GTP | cytosol | 2.7.4.6 | - | -
Nucleoside-Diphosphate Kinase (ATP:UDP) | ATP + UDP <-> ADP + UTP | cytosol | 2.7.4.6 | - | -
CTP Synthase (NH3) | ATP + Ammonium + UTP -> ADP + CTP + 2 H+ + phosphate | cytosol | 6.3.4.2 | HMPREF9402_RS01840 | -
ribonucleoside-triphosphate reductase (CTP) | CTP + Reduced thioredoxin -> dCTP + H2O + Oxidized thioredoxin | cytosol | 1.17.4.2 | HMPREF9402_RS07150 or HMPREF9402_RS07155 or HMPREF9402_RS07160 | -
UTPcytidine 5-phosphotransferase | Cytidine + UTP -> CMP + H+ + UDP | cytosol | 2.7.1.48 | HMPREF9402_RS10195 | -
ribonucleoside-triphosphate reductase (UTP) | Reduced thioredoxin + UTP -> dUTP + H2O + Oxidized thioredoxin | cytosol | 1.17.4.2 | HMPREF9402_RS07150 or HMPREF9402_RS07160 or HMPREF9402_RS07155 | -
5-Nucleotidase (AMP) | AMP + H2O -> Adenosine + phosphate | cytosol | 3.1.3.5 | HMPREF9402_RS04560 or HMPREF9402_RS03725 or HMPREF9402_RS04550 | -
Ribonucleoside-Diphosphate Reductase (ADP) | ADP + Reduced thioredoxin -> dADP + H2O + Oxidized thioredoxin | cytosol | 1.17.4.1 | HMPREF9402_RS04365 and HMPREF9402_RS04360 and unknown gene | -
Ribonucleoside-Diphosphate Reductase (GDP) | GDP + Reduced thioredoxin -> dGDP + H2O + Oxidized thioredoxin | cytosol | 1.17.4.1 | HMPREF9402_RS04360 and unknown gene and HMPREF9402_RS04365 | -
Deoxyguanylate Kinase (dGMP:ATP) | ATP + dGMP <-> ADP + dGDP | cytosol | 2.7.4.12, 2.7.4.13, 2.7.4.8 | HMPREF9402_RS08465 | -
Ribonucleoside-Diphosphate Reductase (UDP) | Reduced thioredoxin + UDP -> dUDP + H2O + Oxidized thioredoxin | cytosol | 1.17.4.1 | HMPREF9402_RS04360 and unknown gene and HMPREF9402_RS04365 | -
ribonucleoside-triphosphate reductase (ATP) | ATP + Reduced thioredoxin -> dATP + H2O + Oxidized thioredoxin | cytosol | 1.17.4.2 | HMPREF9402_RS07150 or HMPREF9402_RS07160 or HMPREF9402_RS07155 | -
ribonucleoside-triphosphate reductase (GTP) | GTP + Reduced thioredoxin -> dGTP + H2O + Oxidized thioredoxin | cytosol | 1.17.4.2 | HMPREF9402_RS07150 or HMPREF9402_RS07160 or HMPREF9402_RS07155 | -
Nucleoside triphosphate tripolyhydrolase | dGTP + H2O -> Deoxyguanosine + triphosphate(5-) | cytosol | 3.1.5.1 | HMPREF9402_RS02045 | -
ATP:Deoxyguanosine 5-Phosphotransferase | ATP + Deoxyguanosine -> ADP + dGMP + H+ | cytosol | 2.7.1.113 | (HMPREF9402_RS12255 or HMPREF9402_RS08225 or HMPREF9402_RS08235) and (HMPREF9402_RS12255 or HMPREF9402_RS08225 or HMPREF9402_RS12260 or HMPREF9402_RS08235) | -
5-Nucleotidase (dGMP) | dGMP + H2O -> Deoxyguanosine + phosphate | cytosol | 3.1.3.5, 3.1.3.89 | HMPREF9402_RS04550 or HMPREF9402_RS04560 or HMPREF9402_RS03725 | -
adenylate kinase (Inorganic triphosphate) | AMP + triphosphate(5-) <-> ADP + Diphosphate | cytosol | 2.7.4.3 | HMPREF9402_RS09635 | -
Thymidine Kinase (ATP:Thymidine) | ATP + Thymidine -> ADP + dTMP + H+ | cytosol | 2.7.1.145, 2.7.1.21 | HMPREF9402_RS11590 | -
UMP Kinase | ATP + UMP <-> ADP + UDP | cytosol | 2.7.4.14, 2.7.4.22, 2.7.4.4 | - | -
Deoxyadenosine Kinase | ATP + 2-deoxyadenosine -> ADP + dAMP(2-) + H+ | cytosol | 2.7.1.145, 2.7.1.74, 2.7.1.76 | (HMPREF9402_RS08235 or HMPREF9402_RS12260 or HMPREF9402_RS08225 or HMPREF9402_RS12255) and (HMPREF9402_RS12255 or HMPREF9402_RS08225 or HMPREF9402_RS08235) | -
5-Nucleotidase (dAMP) | dAMP(2-) + H2O -> 2-deoxyadenosine + phosphate | cytosol | 3.1.3.5, 3.1.3.89 | HMPREF9402_RS03725 or HMPREF9402_RS04560 or HMPREF9402_RS04550 | -